A KEGG organism pathway
Organism: Mycobacterium paraintracellulare (Prokaryotes > Bacteria > Actinomycetota > Mycobacterium)
Genes are placed on KEGG's reference pathway by orthology. The organism may not use every step.

## Reactions
  Dolichyl phosphate D-mannose + [Protein]-L-serine => (Man)1 (Ser/Thr)1. Dolichyl phosphate D-mannose + [Protein]-L-serine <=> Dolichyl phosphate + G13027 (R07620, EC 2.4.1.109). Catalysed by dolichyl-phosphate-mannose-protein mannosyltransferase: OCQ_10080.

This pathway is Mannose type O-glycan biosynthesis - Mycobacterium paraintracellulare.
KEGG pathway mir00515
Class: Metabolism > Glycan biosynthesis and metabolism

Biosynthesis of mammalian O-mannosyl glycans is initiated by the transfer of mannose from mannose-P-Dol to serine or threonine residue, followed by extensions with N-acetylglucosamine (GlcNAc) and galactose (Gal) to generate core M1, M2 and M3 glycans. Core M1 and M2 glycans can then be further attached by fucose residues, sialic acid terminals and sulfatded glucuroinc acid terminals. Core M3 glycan is involved in the synthesis of alpha-dystroglycan, a heavily glycosylated protein found in muscle and brain tissues. Core M3 glycan contains a tandem repeat of ribitol 5-phosphate (Rbo5P) and -alpha3-GlcA-beta3-Xyl- repeating structures. Defects of genes encoding core glycans and modified core M3 glycans are associated with various congenital diseases, such as muscular dystrophies caused by reduced O-mannosylation of alpha-dystroglycan in skeletal muscles.
